Organism: Olea europaea
Source: MapMan bin assignment (PLAZA 5.0)

Genes assigned to this bin (9):
Oeu054752.1, Oeu031769.1, Oeu030820.1, Oeu014053.1, Oeu024633.1, Oeu035066.1, Oeu015507.1, Oeu046632.1, Oeu015088.1

MapMan bin: Phytohormone action > abscisic acid > perception and signalling > receptor activities > recruitment factor (CAR)
Identifier: 11.1.2.1.2
Parent bin: Phytohormone action > abscisic acid > perception and signalling > receptor activities
